One subsystem of AGORA2 Haemophilus influenzae Hi375, a genome-scale metabolic model of Haemophilus influenzae Hi375, version 2.01: 8 reactions and 1 gene.
Reactions are grouped by the subsystem they have in other AGORA2 strains.

- Acetyl-CoA + L-glutamate -> N-acetyl-L-glutamate(2-) + Coenzyme A + proton in the cytoplasm. N-acetylglutamate synthase (EC 2.3.1.1), no gene assigned.
- N(2)-acetyl-L-ornithine + Water <-> Acetate + Ornithine in the cytoplasm. Acetylornithine deacetylase, reversible (EC 3.5.1.14, 3.5.1.16), no gene assigned.
- Carbamoyl phosphate + Ornithine <-> L-citrulline + proton + hydrogenphosphate in the cytoplasm. ornithine carbamoyltransferase (EC 2.1.3.3), encoded by Haemophilus_influenzae_Hi375__.RAST.CDS.404.
- proton + Ornithine -> Carbon dioxide + Putrescine in the cytoplasm. Ornithine Decarboxylase (EC 4.1.1.17), no gene assigned.
- S-Adenosylmethioninamine + Putrescine -> 5-Methylthioadenosine + proton + Spermidine in the cytoplasm. Spermidine Synthase (EC 2.5.1.16), no gene assigned.
- 2-acetamido-5-oxopentanoate + Nicotinamide adenine dinucleotide phosphate + hydrogenphosphate <-> N-acetyl-L-gamma-glutamyl phosphate(3-) + proton + Nicotinamide adenine dinucleotide phosphate - reduced in the cytoplasm. N-acetyl-g-glutamyl-phosphate reductase (EC 1.2.1.38), no gene assigned.
- L-arginine + Water -> Ornithine + Urea in the cytoplasm. Arginase (EC 3.5.3.1), no gene assigned.
- L-Glutamate 5-semialdehyde -> 1-Pyrroline-5-carboxylate + Water + proton in the cytoplasm. L-Glutamate 5-Semialdehyde Dehydratase (Spontaneous), no gene assigned.

Subsystem: Urea cycle